eptifibatide pharmacodynamics pathway
Ictidomys tridecemlineatus, Rat Genome Database Pathway Ontology annotations

The pathway of eftifibatide-interaction and of the biochemical or physiological responses to drug. The platelet aggregation inhibitor belongs to glycoprotein IIb/IIIa inhibitor class. Genetic variations can cause differences in the response of the organism to the drug.

Identifier: PW:0002057
Parent terms: is a eptifibatide drug pathway
Evidence codes: ISO sequence orthology

Genes annotated directly (2):
- Itgb3 (integrin subunit beta 3): ISO from SMPDB
- Itga2b (integrin subunit alpha 2b): ISO from SMPDB
